DTTP biosynthesis in Saccharomonospora azurea NA-128

Class: Pyrimidine metabolism. Proteins placed by automatic annotation (unreviewed entries).

Member: thymidylate synthase (FAD) (EC 2.1.1.148). Genes: thyX (SacazDRAFT_01244, H8G5E4)
  dUMP + (6R)-5,10-methylene-5,6,7,8-tetrahydrofolate + NADPH + H(+) = dTMP + (6S)-5,6,7,8-tetrahydrofolate + NADP(+) [RHEA:29043]
